Organism: Symmachiella dynata Mal52, genome GCF_007747995.1 (Planctomycetota); 4 of 8 orthologous groups of one pathway present.

- NtpA, Archaeal/vacuolar-type H+-ATPase catalytic subunit A/Vma1 (COG1155; EC 7.1.2.2): Mal52_RS27905 (WP_145380175.1, 601 aa)
  ATP + H2O + 4 H(+)(in) = ADP + phosphate + 5 H(+)(out)
- NtpB, Archaeal/vacuolar-type H+-ATPase subunit B/Vma2 (COG1156; EC 7.1.2.2): Mal52_RS27935 (WP_145380186.1, 485 aa)
  ATP + H2O + 4 H(+)(in) = ADP + phosphate + 5 H(+)(out)
- NtpI, Archaeal/vacuolar-type H+-ATPase subunit I/STV1 (COG1269; EC 7.1.2.2): Mal52_RS27925 (WP_145380183.1, 624 aa)
  ATP + H2O + 4 H(+)(in) = ADP + phosphate + 5 H(+)(out)
- NtpD, Archaeal/vacuolar-type H+-ATPase subunit D/Vma8 (COG1394; EC 7.1.2.2): Mal52_RS27930 (WP_145380184.1, 210 aa)
  ATP + H2O + 4 H(+)(in) = ADP + phosphate + 5 H(+)(out)
Not found in this genome: NtpE (COG1390), NtpF (COG1436), NtpC (COG1527), NtpH (COG2811)

Pathway or system: A/V-type ATP synthase.
